Organism: Mus musculus (translated from human by orthology)

Regulation collected from pathway and interaction resources:
Signalling regulators without a cited paper, each activates [this gene product]: Adrb2, Creb1, Ptger1 [Wang]; Gna11, Gnas [Cui2007, Wang]
Signalling regulators without a cited paper, each activates (majority of sources) or inhibits [this gene product]: Cfb [Cui2007, Wang]
Signalling regulators without a cited paper, each inhibits [this gene product]: Gnai1 [Cui2007, Wang]; Gnb1, Gngt1 [Wang]
Creb1 (Cyclic AMP-responsive element-binding protein 1) induces transcription of [this gene product] [NTNU.Curated; PMID 19298866]
E2f4 (Transcription factor E2F4) regulates transcription of [this gene product] [HTRIdb; PMID 17531812]
Klf6 induces transcription of [this gene product] [TRRUST, DoRothEA confidence D; PMID 16500425]
Tfe3 (Transcription factor E3) induces transcription of [this gene product] [GOA; PMID 21209915]
Binding partners, no direction known: Cap1 [Cui2007, Wang]; Lpar3 [Cui2007, Wang]; Rac2 [Cui2007, Wang]; Setdb1 [HPRD, SPIKE; PMID 16169070]; Smpd1 [Cui2007, HPRD, Wang; PMID 12815059]; Sphk1 [Cui2007, Wang]; Tsc22d1 [HPRD, SPIKE; PMID 16169070]

Target: Asah1
Identifier: Q9WV54
Protein name: Acid ceramidase